Pathway: beta-Alanine metabolism - Micromonospora sagamiensis
KEGG pathway msag00410
Organism: Micromonospora sagamiensis (Prokaryotes > Bacteria > Actinomycetota > Micromonospora)
Projected from a reference pathway through KEGG orthologs, so not all of it need apply to this organism.
Class: Metabolism > Metabolism of other amino acids

Reactions
Propenoyl-CoA <=> 3-Hydroxypropionyl-CoA. 3-Hydroxypropionyl-CoA <=> Propenoyl-CoA + H2O (R03045, EC 4.2.1.17). Catalysed by enoyl-CoA hydratase: paaG (GCM10017556_38300).
beta-Alanine => Pantothenate. ATP + (R)-Pantoate + beta-Alanine <=> AMP + Diphosphate + Pantothenate (R02473, EC 6.3.2.1). Catalysed by pantoate--beta-alanine ligase: panC (GCM10017556_21090).
L-Aspartate => beta-Alanine. L-Aspartate <=> beta-Alanine + CO2 (R00489, EC 4.1.1.11). Catalysed by aspartate 1-decarboxylase: panD (GCM10017556_21080).
3-Ureidopropionate <=> beta-Alanine. 3-Ureidopropionate + H2O <=> beta-Alanine + CO2 + Ammonia (R00905, EC 3.5.1.6). Catalysed by beta-ureidopropionase / N-carbamoyl-L-amino-acid hydrolase: GCM10017556_37130.
3-Aminopropanal => beta-Alanine. 3-Aminopropanal + NAD+ + H2O <=> beta-Alanine + NADH + H+ (R00904, EC 1.2.1.3). Catalysed by aldehyde dehydrogenase (NAD+): GCM10017556_33440, GCM10017556_51350.
4-Aminobutyraldehyde => 4-Aminobutanoate. 4-Aminobutyraldehyde + NAD+ + H2O <=> 4-Aminobutanoate + NADH + H+ (R02549, EC 1.2.1.3). Catalysed by aldehyde dehydrogenase (NAD+): GCM10017556_33440, GCM10017556_51350.
